A KEGG organism pathway
Organism: Planktomarina temperata (Prokaryotes > Bacteria > Alphaproteobacteria > Planktomarina)
Derived from the reference map by orthology, which does not show that the pathway is active here.

Reactions
  L-Selenocysteine => L-Alanine + Hydrogen selenide. L-Selenocysteine + Reduced acceptor <=> Hydrogen selenide + L-Alanine + Acceptor (R03599, EC 4.4.1.16). Catalysed by cysteine desulfurase / selenocysteine lyase: sufS2 (RCA23_c16240).
  Selenate => Adenylyl selenate. ATP + Selenate <=> Diphosphate + Adenylyl selenate (R04929, EC 2.7.7.4). Catalysed by sulfate adenylyltransferase: cysC (RCA23_c20670).
  L-Selenocysteine => L-Selenocystathionine. O-Phosphorylhomoserine + L-Selenocysteine <=> L-Selenocystathionine + Orthophosphate (R04944, EC 2.5.1.48). Catalysed by cystathionine gamma-synthase: metB (RCA23_c01120).
  L-Selenocystathionine => Selenohomocysteine. L-Selenocystathionine + H2O <=> Selenohomocysteine + Ammonia + Pyruvate (R04941, EC 4.4.1.13). Catalysed by cysteine-S-conjugate beta-lyase: RCA23_c26650; cysteine-S-conjugate beta-lyase: RCA23_c25870.
  Selenohomocysteine => L-Selenomethionine. Selenohomocysteine + 5-Methyltetrahydropteroyltri-L-glutamate <=> L-Selenomethionine + Tetrahydropteroyltri-L-glutamate (R09365, EC 2.1.1.13, 2.1.1.14). Catalysed by 5-methyltetrahydrofolate--homocysteine methyltransferase: RCA23_c13270, RCA23_c17600; 5-methyltetrahydropteroyltriglutamate--homocysteine methyltransferase: RCA23_c26930.
  L-Selenomethionine => Selenomethionyl-tRNA(Met). ATP + L-Selenomethionine + tRNA(Met) <=> AMP + Diphosphate + Selenomethionyl-tRNA(Met) (R04773, EC 6.1.1.10). Catalysed by methionyl-tRNA synthetase: metG (RCA23_c22170).
  L-Selenocysteine => L-Selenocystathionine. O-Succinyl-L-homoserine + L-Selenocysteine <=> L-Selenocystathionine + Succinate (R04946, EC 2.5.1.48). Catalysed by cystathionine gamma-synthase: metB.
  Selenite => Hydrogen selenide. Hydrogen selenide + 3 NADP+ + 3 H2O <=> Selenite + 3 NADPH + 5 H+ (R03596, EC 1.8.1.9). Catalysed by thioredoxin reductase (NADPH): trxB (RCA23_c20660).
  Methylselenic acid => Methaneselenol. 2 NADPH + 2 H+ + Methylselenic acid <=> 2 NADP+ + 2 H2O + Methaneselenol (R09372, EC 1.8.1.9). Catalysed by thioredoxin reductase (NADPH): trxB.

Name of this pathway: Selenocompound metabolism - Planktomarina temperata
KEGG pathway ptp00450
Class: Metabolism > Metabolism of other amino acids
